# Lysine degradation - Plantibacter flavus
KEGG pathway pflu00310
Organism: Plantibacter flavus (Prokaryotes > Bacteria > Actinomycetota > Plantibacter)
Projected from a reference pathway through KEGG orthologs, so not all of it need apply to this organism.
Only part of this genome's gene assignments is listed here.
Class: Metabolism > Amino acid metabolism

Reactions:
- Acetoacetyl-CoA => Acetyl-CoA. 2 Acetyl-CoA <=> CoA + Acetoacetyl-CoA (R00238, EC 2.3.1.9). Catalysed by acetyl-CoA C-acetyltransferase: BWO91_00470.
- Enzyme N6-(dihydrolipoyl)lysine => Enzyme N6-(lipoyl)lysine. Enzyme N6-(dihydrolipoyl)lysine + NAD+ <=> Enzyme N6-(lipoyl)lysine + NADH + H+ (R07618, EC 1.8.1.4). Catalysed by dihydrolipoyl dehydrogenase: BWO91_09825.
- 4-Trimethylammoniobutanal => 4-Trimethylammoniobutanoate. 4-Trimethylammoniobutanal + NAD+ + H2O <=> 4-Trimethylammoniobutanoate + NADH + H+ (R03283, EC 1.2.1.3). Catalysed by aldehyde dehydrogenase (NAD+): BWO91_12160.
